Alanine and Aspartate Metabolism in Jeotgalicoccus halophilus CGMCC 1 8911
Subsystem of EMBL GEMs Jeotgalicoccus halophilus CGMCC 1 8911, a genome-scale metabolic model of Jeotgalicoccus halophilus CGMCC 1 8911. It holds 7 reactions and 8 genes.
The model file names no subsystems; reactions are grouped by the subsystem or pathway that their identifiers have in BiGG, VMH, KEGG or MetaCyc, so a group may be only a fragment of its pathway.

reaction | equation | compartment | EC | gene rule | PMID
ALAR: Alanine racemase | L-Alanine ⇌ D-Alanine | cytosol | 5.1.1.1 | WP_092594773.1 or WP_092599529.1 | -
ALATA_L: L-alanine transaminase | 2-Oxoglutarate + L-Alanine ⇌ L-Glutamate + Pyruvate | cytosol | 2.6.1.2 | WP_092599388.1 | -
ASPTA: Aspartate transaminase | 2-Oxoglutarate + L-Aspartate ⇌ L-Glutamate + Oxaloacetate | cytosol | 2.6.1.1 | WP_092594703.1 or WP_092598685.1 | -
ASNNpp: L-asparaginase | L-Asparagine + H2O → L-Aspartate + Ammonium | periplasm | 3.5.1.38 | WP_092596912.1 | -
ASNN: L-asparaginase | L-Asparagine + H2O → L-Aspartate + Ammonium | cytosol | 3.5.1.38 | WP_092596912.1 | -
ASNS1: Asparagine synthase (glutamine-hydrolysing) | L-Aspartate + ATP + L-Glutamine + H2O → AMP + L-Asparagine + L-Glutamate + H+ + Diphosphate | cytosol | 6.3.5.4 | WP_092596474.1 | -
ASPT: L-aspartase | L-Aspartate → Fumarate + Ammonium | cytosol | 4.3.1.1 | WP_092597868.1 | -

Genes: WP_092594773.1, WP_092599529.1, WP_092599388.1, WP_092596912.1, WP_092596474.1, WP_092597868.1, WP_092594703.1, WP_092598685.1